Organism: Marinomonas fungiae. Proteins placed by automatic annotation (unreviewed entries).

Sub-pathway: glycine from L-serine
Step 1 of 1: glycine hydroxymethyltransferase (EC 2.1.2.1). Genes: glyA (Ga0061065_11412, A0A0K6IS66)
  (6R)-5,10-methylene-5,6,7,8-tetrahydrofolate + glycine + H2O = (6S)-5,6,7,8-tetrahydrofolate + L-serine [RHEA:15481]

Pathway: glycine biosynthesis (amino-acid biosynthesis) in Marinomonas fungiae.
